Nitrate reduction (assimilation) in Serinicoccus chungangensis

Class: Nitrogen metabolism. Proteins placed by automatic annotation (unreviewed entries).

Member: assimilatory sulfite reductase (ferredoxin) (EC 1.8.7.1). Genes: AVL62_10935 (A0A0W8IEP8)
  hydrogen sulfide + 6 oxidized [2Fe-2S]-[ferredoxin] + 3 H2O = sulfite + 6 reduced [2Fe-2S]-[ferredoxin] + 7 H(+) [RHEA:23132]
